Cofactor and Prosthetic Group Biosynthesis in uncultured Termite group 1 bacterium phylotype Rs D17
Subsystem of EMBL GEMs uncultured Termite group 1 bacterium phylotype Rs D17, a genome-scale metabolic model of uncultured Termite group 1 bacterium phylotype Rs D17. It holds 80 reactions and 51 genes.
The model file names no subsystems; reactions are grouped by the subsystem or pathway that their identifiers have in BiGG, VMH, KEGG or MetaCyc, so a group may be only a fragment of its pathway.

1. 4-amino-2-methyl-5-phosphomethylpyrimidine synthetase (AMPMS2)
   5-amino-1-(5-phospho-D-ribosyl)imidazole + H2O + NAD+ → 4-Amino-2-methyl-5-phosphomethylpyrimidine + 2 Formate + 3 H+ + NADH  (cytosol)
   Genes: WP_015423724.1

2. Phosphomethylpyrimidine kinase (PMPK), EC 2.7.4.7
   4-Amino-2-methyl-5-phosphomethylpyrimidine + ATP → 2-Methyl-4-amino-5-hydroxymethylpyrimidine diphosphate + ADP  (cytosol)

3. Thiamine-phosphate diphosphorylase (TMPPP), EC 2.5.1.3
   2-Methyl-4-amino-5-hydroxymethylpyrimidine diphosphate + 4-Methyl-5-(2-phosphoethyl)-thiazole + H+ → Diphosphate + Thiamin monophosphate  (cytosol)
   Genes: WP_015423383.1

4. Thiamine-phosphate kinase (TMPK), EC 2.7.4.16
   ATP + Thiamin monophosphate → ADP + Thiamine diphosphate  (cytosol)
   Genes: WP_015423509.1

5. Aspartate 1-decarboxylase (ASP1DC), EC 4.1.1.15
   L-Aspartate + H+ → Beta-Alanine + CO2  (cytosol)
   Genes: WP_015423517.1

6. Pantothenate synthase (PANTS), EC 6.3.2.1
   Beta-Alanine + ATP + (R)-Pantoate → AMP + H+ + (R)-Pantothenate + Diphosphate  (cytosol)
   Genes: WP_015423209.1

7. Pantothenate kinase (PNTK), EC 2.7.1.33
   ATP + (R)-Pantothenate → D-4'-Phosphopantothenate + ADP + H+  (cytosol)
   Genes: WP_095558726.1

8. Phosphopantothenate-cysteine ligase (PPNCL2), EC 6.3.2.5
   D-4'-Phosphopantothenate + CTP + L-Cysteine → N-((R)-4-Phosphopantothenoyl)-L-cysteine + CMP + H+ + Diphosphate  (cytosol)
   Genes: WP_015423559.1 or WP_015423560.1

9. Phosphopantothenoylcysteine decarboxylase (PPCDC), EC 4.1.1.36
   N-((R)-4-Phosphopantothenoyl)-L-cysteine + H+ → CO2 + Pantetheine 4'-phosphate  (cytosol)
   Genes: WP_015423559.1 or WP_015423560.1

10. Pantetheine-phosphate adenylyltransferase (PTPATi), EC 2.7.7.3
   ATP + H+ + Pantetheine 4'-phosphate → Dephospho-CoA + Diphosphate  (cytosol)
   Genes: WP_015423496.1

11. Dephospho-CoA kinase (DPCOAK), EC 2.7.1.24
   ATP + Dephospho-CoA → ADP + CoA + H+  (cytosol)
   Genes: WP_015423026.1 or WP_015423168.1

12. L-aspartate oxidase (ASPO5), EC 1.5.99
   L-Aspartate + Fumarate → H+ + Iminoaspartate + Succinate  (cytosol)

13. Quinolinate synthase (QULNS), EC 2.5.1.72
   Dihydroxyacetone phosphate + Iminoaspartate → 2 H2O + Phosphate + Quinolinate  (cytosol)
   Genes: WP_015423587.1

14. Nicotinate-nucleotide diphosphorylase (carboxylating) (NNDPR), EC 2.4.2.19
   2 H+ + 5-Phospho-alpha-D-ribose 1-diphosphate + Quinolinate → CO2 + Nicotinate D-ribonucleotide + Diphosphate  (cytosol)
   Genes: WP_015423639.1

15. Biotin synthase (BTS3r), EC 2.8.1.6
   Dethiobiotin + 2 Sulfur ⇌ Biotin + Hydrogen sulfide  (cytosol)

16. 3,4-Dihydroxy-2-butanone-4-phosphate synthase (DB4PS), EC 4.1.99.12
   D-Ribulose 5-phosphate → 3,4-dihydroxy-2-butanone 4-phosphate + Formate + H+  (cytosol)
   Genes: WP_015423537.1

17. Riboflavin synthase (RBFSa), EC 2.5.1.78
   4-(1-D-Ribitylamino)-5-aminouracil + 3,4-dihydroxy-2-butanone 4-phosphate → 6,7-Dimethyl-8-(1-D-ribityl)lumazine + 2 H2O + Phosphate  (cytosol)
   Genes: WP_015423536.1 or WP_015423538.1 or (WP_015423536.1 and WP_015423538.1)

18. Riboflavin synthase (RBFSb), EC 2.5.1.9
   2 6,7-Dimethyl-8-(1-D-ribityl)lumazine → 4-(1-D-Ribitylamino)-5-aminouracil + Riboflavin  (cytosol)
   Genes: WP_015423536.1 or (WP_015423536.1 and WP_015423538.1)

19. Riboflavin kinase (RBFK), EC 2.7.1.26
   ATP + Riboflavin → ADP + FMN + H+  (cytosol)
   Genes: WP_015423249.1

20. FMN adenylyltransferase (FMNAT), EC 2.7.7.2
   ATP + FMN + H+ → FAD + Diphosphate  (cytosol)
   Genes: WP_015423249.1

21. 1,4-dihydroxy-2-napthoyl-CoA synthase (DHNCOAS)
   H+ + O-Succinylbenzoyl-CoA → 1,4-dihydroxy-2-napthoyl-CoA + H2O  (cytosol)

22. 1,4-dihydroxy-2-napthoyl-CoA thioesterase (DHNCOAT)
   1,4-dihydroxy-2-napthoyl-CoA + H2O → CoA + 1,4-Dihydroxy-2-naphthoate + H+  (cytosol)
   Genes: WP_015423593.1

23. 1,4-dihydroxy-2-naphthoate octaprenyltransferase (DHNAOT)
   1,4-Dihydroxy-2-naphthoate + All-trans-Octaprenyl diphosphate → 2-Demethylmenaquinone 8 + CO2 + H+ + Diphosphate  (cytosol)

24. S-adenosylmethione:2-demethylmenaquinone methyltransferase (AMMQT8_2)
   2-Demethylmenaquinone 8 + S-Adenosyl-L-methionine → S-Adenosyl-L-homocysteine + H+ + Menaquinone 8  (cytosol)

25. Erythrose 4-phosphate dehydrogenase (E4PD), EC 1.2.1.72
   D-Erythrose 4-phosphate + H2O + NAD+ ⇌ 4-Phospho-D-erythronate + 2 H+ + NADH  (cytosol)
   Genes: WP_015423159.1

26. Erythronate 4-phosphate (4per) dehydrogenase (PERD), EC 1.1.1.290
   4-Phospho-D-erythronate + NAD+ ⇌ H+ + NADH + 2-Oxo-3-hydroxy-4-phosphobutanoate  (cytosol)

27. O-Phospho-4-hydroxy-L-threonine:2-oxoglutarate aminotransferase (OHPBAT), EC 2.6.1.52
   L-Glutamate + 2-Oxo-3-hydroxy-4-phosphobutanoate ⇌ 2-Oxoglutarate + O-Phospho-4-hydroxy-L-threonine  (cytosol)

28. Pyridoxine 5'-phosphate synthase (PDX5PS)
   1-deoxy-D-xylulose 5-phosphate + NAD+ + O-Phospho-4-hydroxy-L-threonine → CO2 + H+ + 2 H2O + NADH + Pyridoxine 5'-phosphate + Phosphate  (cytosol)
   Genes: WP_015423166.1 and WP_015423222.1

29. Pyridoxine 5'-phosphate oxidase (PDX5POi), EC 1.4.3.5
   O2 + Pyridoxine 5'-phosphate → Hydrogen peroxide + Pyridoxal 5'-phosphate  (cytosol)

30. D-alanine transaminase (ALATA_D2)
   D-Alanine + Pyridoxal 5'-phosphate → Pyridoxamine 5'-phosphate + Pyruvate  (cytosol)
   Genes: WP_015423673.1

31. Pyridoxamine 5'-phosphate oxidase (PYAM5PO), EC 1.4.3.5
   H2O + O2 + Pyridoxamine 5'-phosphate → Hydrogen peroxide + Ammonium + Pyridoxal 5'-phosphate  (cytosol)

32. Alanine transaminase (ALATA_L2)
   L-Alanine + Pyridoxal 5'-phosphate → Pyridoxamine 5'-phosphate + Pyruvate  (cytosol)
   Genes: WP_015423673.1

33. 1-deoxy-D-xylulose 5-phosphate synthase (DXPS), EC 2.2.1.7
   Glyceraldehyde 3-phosphate + H+ + Pyruvate → CO2 + 1-deoxy-D-xylulose 5-phosphate  (cytosol)
   Genes: WP_015423336.1

34. 1-deoxy-D-xylulose reductoisomerase (DXPRIi), EC 1.1.1.267
   1-deoxy-D-xylulose 5-phosphate + H+ + NADPH → 2-C-methyl-D-erythritol 4-phosphate + NADP+  (cytosol)
   Genes: WP_015423418.1

35. 2-C-methyl-D-erythritol 4-phosphate cytidylyltransferase (MEPCT), EC 2.7.7.60
   2-C-methyl-D-erythritol 4-phosphate + CTP + H+ → 4-(cytidine 5'-diphospho)-2-C-methyl-D-erythritol + Diphosphate  (cytosol)
   Genes: WP_015423698.1

36. 4-(cytidine 5'-diphospho)-2-C-methyl-D-erythritol kinase (CDPMEK), EC 2.7.1.148
   4-(cytidine 5'-diphospho)-2-C-methyl-D-erythritol + ATP → 2-phospho-4-(cytidine 5'-diphospho)-2-C-methyl-D-erythritol + ADP + H+  (cytosol)
   Genes: WP_015423522.1

37. 2-C-methyl-D-erythritol 2,4-cyclodiphosphate synthase (MECDPS), EC 4.6.1.12
   2-phospho-4-(cytidine 5'-diphospho)-2-C-methyl-D-erythritol → 2-C-methyl-D-erythritol 2,4-cyclodiphosphate + CMP  (cytosol)
   Genes: WP_015423697.1

38. 2C-methyl-D-erythritol 2,4 cyclodiphosphate dehydratase (MECDPDH2)
   2-C-methyl-D-erythritol 2,4-cyclodiphosphate + NADH → 1-hydroxy-2-methyl-2-(E)-butenyl 4-diphosphate + H2O + NAD+  (cytosol)
   Genes: WP_015423419.1

39. 1-hydroxy-2-methyl-2-(E)-butenyl 4-diphosphate reductase (dmpp) (DMPPS), EC 1.17.1.2
   H+ + 1-hydroxy-2-methyl-2-(E)-butenyl 4-diphosphate + NADH → Dimethylallyl diphosphate + H2O + NAD+  (cytosol)
   Genes: WP_015423178.1 or WP_015423668.1

40. Dimethylallyltranstransferase (DMATT), EC 2.5.1.1
   Dimethylallyl diphosphate + Isopentenyl diphosphate → Geranyl diphosphate + Diphosphate  (cytosol)
   Genes: WP_015423335.1

41. Geranyltranstransferase (GRTT), EC 2.5.1.10
   Geranyl diphosphate + Isopentenyl diphosphate → Farnesyl diphosphate + Diphosphate  (cytosol)
   Genes: WP_015423335.1

42. Octaprenyl pyrophosphate synthase (OCTDPS), EC 2.5.1.90
   Farnesyl diphosphate + 5 Isopentenyl diphosphate → All-trans-Octaprenyl diphosphate + 5 Diphosphate  (cytosol)

43. Undecaprenyl diphosphate synthase (UDCPDPS), EC 2.5.1, 2.5.1.31, 2.5.1.
   Farnesyl diphosphate + 8 Isopentenyl diphosphate → 8 Diphosphate + Undecaprenyl diphosphate  (cytosol)
   Genes: WP_095558985.1

44. 1-hydroxy-2-methyl-2-(E)-butenyl 4-diphosphate reductase (ipdp) (IPDPS), EC 1.17.1.2
   H+ + 1-hydroxy-2-methyl-2-(E)-butenyl 4-diphosphate + NADH → H2O + Isopentenyl diphosphate + NAD+  (cytosol)
   Genes: WP_015423178.1 or WP_015423668.1

45. Thiazole phosphate synthesis (THZPSN)
   ATP + L-Cysteine + 1-deoxy-D-xylulose 5-phosphate + L-Tyrosine → 4-Methyl-5-(2-phosphoethyl)-thiazole + L-Alanine + AMP + CO2 + H+ + H2O + Diphosphate + 4-Hydroxy-benzyl alcohol  (cytosol)
   Genes: WP_015423382.1 or WP_015423385.1 or WP_095558705.1

46. Thiazole phosphate synthesis (THZPSN3)
   ATP + Dehydroglycine + 1-deoxy-D-xylulose 5-phosphate + H+ + IscS with bound sulfur + NADPH → 4-Methyl-5-(2-phosphoethyl)-thiazole + AMP + CO2 + 2 H2O + IscS sulfur acceptor protein + NADP+ + Diphosphate  (cytosol)

47. ISC Cysteine desulfuration (ICYSDS)
   L-Cysteine + IscS sulfur acceptor protein → L-Alanine + IscS with bound sulfur  (cytosol)
   Genes: WP_015423528.1

48. ISC [2Fe-2S] regeneration (I2FE2SR)
   [2Fe-1S] desulfurated iron-sulfur cluster + IscS with bound sulfur + IscU scaffold protein → 4 H+ + IscS sulfur acceptor protein + IscU with bound [2Fe-2S] cluster  (cytosol)
   Genes: WP_015423279.1 and WP_015423528.1

49. ISC [2Fe-2S] Synthesis II (I2FE2SS2)
   FADH2 + 2 Fe2+ + 2 IscS with bound sulfur + IscU with bound [2Fe-2S] cluster → FAD + 6 H+ + 2 IscS sulfur acceptor protein + IscU with two bound [2Fe-2S] clusters  (cytosol)
   Genes: WP_015423279.1 and WP_015423528.1

50. ISC [4Fe-4S] Reduction (I4FE4SR)
   FADH2 + 2 H+ + IscU with two bound [2Fe-2S] clusters → FAD + IscU with bound [4Fe-4S] cluster  (cytosol)
   Genes: WP_015423279.1 and WP_015423528.1

51. ISC [4Fe-4S] Transfer (I4FE4ST)
   4 H+ + IscU with bound [4Fe-4S] cluster → [4Fe-4S] iron-sulfur cluster + IscU scaffold protein  (cytosol)
   Genes: WP_015423279.1 and WP_015423528.1

52. Iron-sulfur cluster damage (peroxide, spontaneous) (FESD1s)
   2 [4Fe-4S] iron-sulfur cluster + 2 H+ + Hydrogen peroxide → 2 [3Fe-4S] damaged iron-sulfur cluster + 2 Fe3+ + 2 H2O  (cytosol)
   Genes: none (spontaneous)

53. Iron-sulfur cluster repair (FESR)
   [3Fe-4S] damaged iron-sulfur cluster + Fe2+ → [4Fe-4S] iron-sulfur cluster  (cytosol)

54. Iron-sulfur cluster damage (nitrous oxide, spontaneous) (FESD2s)
   2 [4Fe-4S] iron-sulfur cluster + 2 H+ + 2 Nitric oxide → 2 [3Fe-4S] damaged iron-sulfur cluster + 2 Fe3+ + H2O + Nitrous oxide  (cytosol)
   Genes: none (spontaneous)

55. Lipoate synthase (LIPOS)
   [4Fe-4S] iron-sulfur cluster + 2 S-Adenosyl-L-methionine + H+ + NAD+ + Octanoate (protein bound) → [2Fe-2S] iron-sulfur cluster + 2 5'-Deoxyadenosine + 2 Fe2+ + Lipoate (protein bound) + 2 L-Methionine + NADH  (cytosol)
   Genes: WP_015423435.1

56. Biotin synthase (BTS5)
   [2Fe-2S] iron-sulfur cluster + S-Adenosyl-L-methionine + Dethiobiotin → [2Fe-1S] desulfurated iron-sulfur cluster + Biotin + 5'-Deoxyadenosine + H+ + L-Methionine  (cytosol)
   Genes: WP_015423733.1

57. 5'-deoxyadenosine nuclosidase (5DOAN)
   5'-Deoxyadenosine + H2O → 5'-deoxyribose + Adenine  (cytosol)

58. ISC [2Fe-2S] Transfer (I2FE2ST)
   4 H+ + IscU with bound [2Fe-2S] cluster → [2Fe-2S] iron-sulfur cluster + IscU scaffold protein  (cytosol)
   Genes: WP_015423279.1 and WP_015423528.1

59. GDP diphosphokinase (GDPDPK), EC 2.7.6.5
   ATP + GDP → AMP + H+ + Guanosine 3',5'-bis(diphosphate)  (cytosol)

60. Guanosine-3',5'-bis(diphosphate) 3'-diphosphatase (PPGPPDP), EC 3.1.7.2
   H2O + Guanosine 3',5'-bis(diphosphate) → GDP + Diphosphate  (cytosol)
   Genes: WP_015423709.1

61. GTP cyclohydrolase I (GTPCI), EC 3.5.4.16
   GTP + H2O → 2-Amino-4-hydroxy-6-(erythro-1,2,3-trihydroxypropyl)dihydropteridine triphosphate + Formate + H+  (cytosol)
   Genes: WP_095558977.1

62. Dihydroneopterin triphosphate pyrophosphatase (DNTPPA), EC 3.6.1.67
   2-Amino-4-hydroxy-6-(erythro-1,2,3-trihydroxypropyl)dihydropteridine triphosphate + H2O → Dihydroneopterin monophosphate + H+ + Diphosphate  (cytosol)
   Genes: WP_015423762.1

63. Dihydroneopterin monophosphate dephosphorylase (DNMPPA), EC 3.6.1.-
   Dihydroneopterin monophosphate + H2O → Dihydroneopterin + Phosphate  (cytosol)
   Genes: WP_015423762.1

64. Dihydroneopterin aldolase reversible (DHNPA2r), EC 4.1.2.25
   Dihydroneopterin ⇌ 6-hydroxymethyl dihydropterin + Glycolaldehyde  (cytosol)

65. 6-hydroxymethyl-dihydropterin pyrophosphokinase (HPPK2), EC 2.7.6.3
   6-hydroxymethyl dihydropterin + ATP → 6-hydroxymethyl-dihydropterin pyrophosphate + AMP + H+  (cytosol)
   Genes: WP_015423207.1

66. Dihydropteroate synthase (DHPS2), EC 2.5.1.15
   4-Aminobenzoate + 6-hydroxymethyl-dihydropterin pyrophosphate → Dihydropteroate + Diphosphate  (cytosol)
   Genes: WP_015423219.1

67. Dihydrofolate synthase (DHFS), EC 6.3.2.17
   ATP + Dihydropteroate + L-Glutamate → ADP + 7,8-Dihydrofolate + H+ + Phosphate  (cytosol)
   Genes: WP_015423219.1 or WP_015423499.1

68. Dihydrofolate reductase (DHFR), EC 1.5.1.3
   7,8-Dihydrofolate + H+ + NADPH ⇌ NADP+ + 5,6,7,8-Tetrahydrofolate  (cytosol)

69. GTP cyclohydrolase II (25drapp) (GTPCII2), EC 3.5.4.25
   GTP + 3 H2O → 2,5-Diamino-6-(ribosylamino)-4-(3H)-pyrimidinone 5'-phosphate + Formate + 2 H+ + Diphosphate  (cytosol)
   Genes: WP_015423537.1

70. Diaminohydroxyphosphoribosylaminopryrimidine deaminase (25drapp) (DHPPDA2), EC 3.5.4.26
   2,5-Diamino-6-(ribosylamino)-4-(3H)-pyrimidinone 5'-phosphate + H+ + H2O → 5-Amino-6-(5'-phosphoribosylamino)uracil + Ammonium  (cytosol)
   Genes: WP_015423539.1

71. 5-amino-6-(5-phosphoribosylamino)uracil reductase (APRAUR), EC 1.1.1.193
   5-Amino-6-(5'-phosphoribosylamino)uracil + H+ + NADPH → 5-Amino-6-(5'-phosphoribitylamino)uracil + NADP+  (cytosol)
   Genes: WP_015423539.1 or (WP_015423536.1 and WP_015423538.1)

72. Pyrimidine phosphatase (PMDPHT), EC 3.1.3.-
   5-Amino-6-(5'-phosphoribitylamino)uracil + H2O → 4-(1-D-Ribitylamino)-5-aminouracil + Phosphate  (cytosol)
   Genes: WP_015423536.1 and WP_015423538.1

73. Lipoyl(octanoyl) transferase (LIPOCT)
   H+ + Octanoyl-ACP (n-C8:0ACP) → Acyl carrier protein + Octanoate (protein bound)  (cytosol)

74. 3-methyl-2-oxobutanoate hydroxymethyltransferase (MOHMT), EC 2.1.2.11
   3-Methyl-2-oxobutanoate + H2O + 5,10-Methylenetetrahydrofolate → 2-Dehydropantoate + 5,6,7,8-Tetrahydrofolate  (cytosol)
   Genes: WP_015423208.1

75. 2-dehydropantoate 2-reductase (DPR), EC 1.1.1.169
   2-Dehydropantoate + H+ + NADPH → NADP+ + (R)-Pantoate  (cytosol)
   Genes: WP_015423688.1

76. NAD diphosphatase (NADDP), EC 3.6.1.9
   H2O + NAD+ → AMP + 2 H+ + NMN  (cytosol)
   Genes: WP_015423430.1

77. Nicotinamide-nucleotide adenylyltransferase (NMNAT), EC 2.7.7.18
   ATP + H+ + NMN → NAD+ + Diphosphate  (cytosol)

78. NAD kinase (NADK), EC 2.7.1.23
   ATP + NAD+ → ADP + H+ + NADP+  (cytosol)
   Genes: WP_015423525.1

79. NAD synthase (nh3) (NADS1), EC 6.3.1.5
   ATP + Deamino-NAD+ + Ammonium → AMP + H+ + NAD+ + Diphosphate  (cytosol)
   Genes: WP_015423556.1

80. Tyrosine lyase (TYRL), EC 4.1.99.19
   S-Adenosyl-L-methionine + NADPH + L-Tyrosine → P-Cresol + 5'-Deoxyadenosine + Dehydroglycine + H+ + L-Methionine + NADP+  (cytosol)
   Genes: WP_015423385.1

Genes: WP_015423673.1, WP_015423724.1, WP_015423539.1, WP_015423536.1, WP_015423538.1, WP_015423517.1, WP_015423733.1, WP_015423522.1, WP_015423537.1, WP_015423219.1, WP_015423499.1, WP_015423593.1, WP_015423335.1, WP_015423178.1, WP_015423668.1, WP_015423762.1, WP_015423026.1, WP_015423168.1, WP_015423688.1, WP_015423418.1, WP_015423336.1, WP_015423159.1, WP_015423249.1, WP_095558977.1, WP_015423207.1, WP_015423279.1, WP_015423528.1, WP_015423435.1, WP_015423419.1, WP_015423697.1, WP_015423698.1, WP_015423208.1, WP_015423430.1, WP_015423525.1, WP_015423556.1, WP_015423639.1, WP_015423209.1, WP_015423166.1, WP_015423222.1, WP_095558726.1, WP_015423559.1, WP_015423560.1, WP_015423709.1, WP_015423496.1, WP_015423587.1, WP_015423382.1, WP_015423385.1, WP_095558705.1, WP_015423509.1, WP_015423383.1, WP_095558985.1